Murein Biosynthesis in Halocynthiibacter arcticus PAMC 20958
Subsystem of EMBL GEMs Halocynthiibacter arcticus PAMC 20958, a genome-scale metabolic model of Halocynthiibacter arcticus PAMC 20958. It holds 11 reactions and 8 genes.
The model file names no subsystems; reactions are grouped by the subsystem or pathway that their identifiers have in BiGG, VMH, KEGG or MetaCyc, so a group may be only a fragment of its pathway.

1. Murein D,D-carboxypeptidase (murein5p3p) (periplasm), EC 3.4.16.4
   H2O + Two linked disacharide pentapeptide and tripeptide murein units (uncrosslinked, middle of chain) => D-Alanine + Two linked disacharide tetrapeptide and tripeptide murein units (uncrosslinked, middle of chain)  (periplasm)
   Genes: WP_039002014.1 or WP_039004444.1 or WP_082802249.1

2. Murein polymerizing transglycosylase
   2 Undecaprenyl-diphospho-N-acetylmuramoyl-(N-acetylglucosamine)-L-ala-D-glu-meso-2,6-diaminopimeloyl-D-ala-D-ala [cytosol] => 2 H+ [cytosol] + 2 Undecaprenyl diphosphate [cytosol] + Two linked disacharide pentapeptide murein units (uncrosslinked, middle of chain) [periplasm]
   Genes: WP_039001316.1 or WP_039002091.1 or WP_039002437.1

3. Murein crosslinking transpeptidase 1A:(A2pm->D-ala) (periplasm)
   Two linked disacharide pentapeptide murein units (uncrosslinked, middle of chain) => D-Alanine + Two disacharide linked murein units, pentapeptide crosslinked tetrapeptide (A2pm->D-ala) (middle of chain)  (periplasm)
   Genes: WP_039004468.1

4. Murein D,D-carboxypeptidase (murein5px4p) (periplasm), EC 3.4.16.4
   H2O + Two disacharide linked murein units, pentapeptide crosslinked tetrapeptide (A2pm->D-ala) (middle of chain) => D-Alanine + Two disacharide linked murein units, tetrapeptide corsslinked tetrapeptide (A2pm->D-ala) (middle of chain)  (periplasm)
   Genes: WP_039002014.1 or WP_039004444.1 or WP_082802249.1

5. Murein crosslinking transpeptidase 1B:(A2pm->A2pm) (periplasm)
   Two linked disacharide pentapeptide murein units (uncrosslinked, middle of chain) => D-Alanyl-D-alanine + Two disacharide linked murein units, pentapeptide corsslinked tripeptide (A2pm->A2pm) (middle of chain)  (periplasm)
   Genes: WP_039004468.1

6. Murein L,D-carboxypeptidase (murein5px3p) (periplasm), EC 3.4.17.13
   H2O + Two disacharide linked murein units, pentapeptide corsslinked tripeptide (A2pm->A2pm) (middle of chain) => D-Alanyl-D-alanine + Two disacharide linked murein units, tripeptide crosslinked tripeptide (A2pm->A2pm) (middle of chain)  (periplasm)

7. Murein D,D-carboxypeptidase (murein5p5p) (periplasm), EC 3.4.16.4
   H2O + Two linked disacharide pentapeptide murein units (uncrosslinked, middle of chain) => D-Alanine + Two linked disacharide pentapeptide and tetrapeptide murein units (uncrosslinked, middle of chain)  (periplasm)
   Genes: WP_039002014.1 or WP_039004444.1 or WP_082802249.1

8. Murein D,D-carboxypeptidase (murein5p4p) (periplasm), EC 3.4.16.4
   H2O + Two linked disacharide pentapeptide and tetrapeptide murein units (uncrosslinked, middle of chain) => D-Alanine + Two linked disacharide tetrapeptide murein units (uncrosslinked, middle of chain)  (periplasm)
   Genes: WP_039002014.1 or WP_039004444.1 or WP_082802249.1

9. Murein polymerizing transglycosylase 2 (three linked units)
   Undecaprenyl-diphospho-N-acetylmuramoyl-(N-acetylglucosamine)-L-ala-D-glu-meso-2,6-diaminopimeloyl-D-ala-D-ala [cytosol] + Two linked disacharide pentapeptide murein units (uncrosslinked, middle of chain) [periplasm] => H+ [cytosol] + Undecaprenyl diphosphate [cytosol] + Three linked disacharide pentapeptide murein units (uncrosslinked, middle of chain) [periplasm]
   Genes: WP_082802409.1

10. Murein crosslinking transpeptidase 1A:(A2pm->D-ala) (periplasm)
   Three linked disacharide pentapeptide murein units (uncrosslinked, middle of chain) => 2 D-Alanine + Three disacharide linked murein units (pentapeptide crosslinked tetrapeptide (A2pm->D-ala) tetrapeptide corsslinked tetrapeptide (A2pm->D-ala)) (middle of chain)  (periplasm)
   Genes: WP_039004468.1

11. Murein D,D-carboxypeptidase (murein5px4px4p) (periplasm), EC 3.4.16.4
   H2O + Three disacharide linked murein units (pentapeptide crosslinked tetrapeptide (A2pm->D-ala) tetrapeptide corsslinked tetrapeptide (A2pm->D-ala)) (middle of chain) => D-Alanine + Three disacharide linked murein units (tetrapeptide crosslinked tetrapeptide (A2pm->D-ala) & tetrapeptide corsslinked tetrapeptide (A2pm->D-ala)) (middle of chain)  (periplasm)
   Genes: WP_039002014.1 or WP_039004444.1 or WP_082802249.1

Genes: WP_039004468.1, WP_039002014.1, WP_039004444.1, WP_082802249.1, WP_039001316.1, WP_039002091.1, WP_039002437.1, WP_082802409.1